# Protein translocation > chloroplast > thylakoid membrane SRP insertion system > membrane insertase (ALB3/ALB4)

Organism: Zostera marina
Source: MapMan bin assignment (PLAZA 5.0)

Genes assigned to this bin (2):
- Zosma01g16500
- Zosma01g34470

Identifier: 23.1.7.5
Parent bin: Protein translocation > chloroplast > thylakoid membrane SRP insertion system
